Organism: Thellungiella parvula
Source: PlantRegMap
Method: promoter scan with the factor's binding motif, no further support

Genes with the motif in their promoter (120):
Tp1g01940, Tp1g02800, Tp1g03250, Tp1g04090, Tp1g05480, Tp1g08730, Tp1g09940, Tp1g11720, Tp1g12460, Tp1g16720, Tp1g18770, Tp1g18780, Tp1g20660, Tp1g21020, Tp1g21960, Tp1g24950, Tp1g25180, Tp1g25380, Tp1g26240, Tp1g26940, Tp1g27620, Tp1g32720, Tp1g35300, Tp1g35580, Tp1g37700,
Tp2g00610, Tp2g06210, Tp2g08500, Tp2g10130, Tp2g10840, Tp2g11360, Tp2g13520, Tp2g15840, Tp2g17870, Tp2g22850, Tp2g27290, Tp2g27590, Tp2g27640, Tp2g28860, Tp2g30030, Tp3g00060, Tp3g00070, Tp3g02780, Tp3g04360, Tp3g06510, Tp3g08990, Tp3g09560, Tp3g10440, Tp3g13190, Tp3g14270,
Tp3g14740, Tp3g33600, Tp4g02750, Tp4g03670, Tp4g05030, Tp4g05930, Tp4g11920, Tp4g12710, Tp4g12950, Tp4g14710, Tp4g15690, Tp4g15710, Tp4g16230, Tp4g16550, Tp4g17610, Tp4g23600, Tp4g24870, Tp4g25680, Tp4g26200, Tp4g27000, Tp5g02800, Tp5g05870, Tp5g06020, Tp5g07460, Tp5g12610,
Tp5g14930, Tp5g18280, Tp5g21750, Tp5g26310, Tp5g29060, Tp5g29570, Tp6g00450, Tp6g01340, Tp6g03650, Tp6g05510, Tp6g07440, Tp6g09710, Tp6g13450, Tp6g13490, Tp6g17400, Tp6g19260, Tp6g21080, Tp6g28870, Tp6g29470, Tp6g30640, Tp6g30650, Tp6g31040, Tp6g36140, Tp6g38690, Tp6g38760,
Tp6g38810, Tp7g00520, Tp7g01340, Tp7g06570, Tp7g08980, Tp7g10910, Tp7g16080, Tp7g18320, Tp7g21730, Tp7g22230, Tp7g23000, Tp7g23040, Tp7g23760, Tp7g23770, Tp7g25320, Tp7g29910, Tp7g34730, Tp7g34750, Tp7g36080, Tp7g37430

Regulon: Tp6g35220 targets
